A KEGG organism pathway
Organism: Oryctolagus cuniculus (rabbit) (Eukaryotes > Animals > Mammals > Lagomorpha)
Projected from a reference pathway through KEGG orthologs, so not all of it need apply to this organism.

Genes
ADA (100346236): adenosine deaminase [K01488; EC 3.5.4.4]
IL7R (100343726): interleukin 7 receptor [K05072]
IL2RG (103351862): interleukin 2 receptor subunit gamma [K05070]
JAK3 (127486194): tyrosine-protein kinase JAK3 [K11218; EC 2.7.10.2]
DCLRE1C (100349686): DNA cross-link repair 1C [K10887; EC 3.1.-.-]
RAG1 (100328950): recombination activating 1 [K10628; EC 2.3.2.27]
RAG2 (100328951): recombination activating 2 [K10988]
CD3D (100356153): T-cell surface glycoprotein CD3 delta chain isoform X1 [K06450]
100339529: T-cell surface glycoprotein CD3 epsilon chain [K06451]
CD3E (100008616): T-cell surface glycoprotein CD3 epsilon chain precursor [K06451]
PTPRC (100358807): receptor-type tyrosine-protein phosphatase C isoform X1 [K06478; EC 3.1.3.48]
CD4 (100009152): CD4 molecule [K06454]
CD8A (100356269): T-cell surface glycoprotein CD8 alpha chain [K06458]
CD8B (100355767): T-cell surface glycoprotein CD8 beta chain [K06459]
TAP1 (100349155): transporter 1, ATP binding cassette subfamily [K05653; EC 7.4.2.14]
TAP2 (100351666): transporter 2, ATP binding cassette subfamily [K05654; EC 7.4.2.14]
LCK (100349102): LCK proto-oncogene, Src family tyrosine kinase [K05856; EC 2.7.10.2]
ZAP70 (100342021): tyrosine-protein kinase ZAP-70 [K07360; EC 2.7.10.2]
RFX5 (100328902): DNA-binding protein RFX5 [K08061]
RFXAP (100338019): regulatory factor X-associated protein [K08063]
RFXANK (103346995): DNA-binding protein RFXANK isoform X1 [K08062]
CIITA (100338894): MHC class II transactivator isoform X1 [K08060; EC 2.7.11.1]
ORAI1 (100349347): ORAI calcium release-activated calcium modulator 1 [K16056]
127484746: calcium release-activated calcium channel protein 1 [K16056]
IGGC (100009097): Ig gamma chain [K06856]
IGHM (103347220): uncharacterized LOC103347220 [K06856]
100353328: Ig heavy chain V-II region SESS [K06856]
IGHM (100352996): Ig heavy chain V-III region 23 [K06856]
IGLL1 (100008913): immunoglobulin lambda-like polypeptide 1 precursor [K06554]
BLNK (100354716): B-cell linker [K07371]
BTK (100354225): Bruton tyrosine kinase [K07370; EC 2.7.10.2]
IKBKG (100328905): inhibitor of nuclear factor kappa [K07210]
CD40 (100349106): CD40 molecule [K03160]
CD40LG (100358388): CD40 ligand [K03161]
UNG (100338366): uracil DNA glycosylase [K03648; EC 3.2.2.27]
AICDA (100008969): single-stranded DNA cytosine deaminase [K10989; EC 3.5.4.38]
ICOS (100352250): inducible T-cell costimulator [K06713]
TNFRSF13C (100350951): TNF receptor superfamily member 13C [K05151]
CD19 (100345233): CD19 molecule [K06465]
TNFRSF13B (100341235): tumor necrosis factor receptor superfamily member 13B [K05150]

Name of this pathway: Primary immunodeficiency - Oryctolagus cuniculus (rabbit)
KEGG pathway ocu05340
Class: Human Diseases > Immune disease

Primary immunodeficiencies (PIs) are a heterogeneous group of disorders, which affect cellular and humoral immunity or non-specific host defense mechanisms mediated by complement proteins, and cells such as phagocytes and natural killer (NK) cells. These disorders of the immune system cause increased susceptibility to infection, autoimmune disease, and malignancy. Most of PIs are due to genetic defects that affect cell maturation or function at different levels during hematopoiesis. Disruption of the cellular immunity is observed in patients with defects in T cells or both T and B cells. These cellular immunodeficiencies comprise 20% of all PIs. Disorders of humoral immunity affect B-cell differentiation and antibody production. They account for 70% of all PIs.

Related pathways
Hematopoietic cell lineage; T cell receptor signaling pathway; B cell receptor signaling pathway

References
Cunningham-Rundles C and Ponda PP. Molecular defects in T- and B-cell primary immunodeficiency diseases. Nat Rev Immunol 5:880-92 (2005) doi:10.1038/nri1713
Ballow M. Primary immunodeficiency disorders: antibody deficiency. J Allergy Clin Immunol 109:581-91 (2002) doi:10.1067/mai.2002.122466
Marodi L and Notarangelo LD. Immunological and genetic bases of new primary immunodeficiencies. Nat Rev Immunol 7:851-61 (2007) doi:10.1038/nri2195
Geha RS et al. Primary immunodeficiency diseases: an update from the International Union of Immunological Societies Primary Immunodeficiency Diseases Classification Committee. J Allergy Clin Immunol 120:776-94 (2007) doi:10.1016/j.jaci.2007.08.053
Fischer A. Human primary immunodeficiency diseases. Immunity 27:835-45 (2007) doi:10.1016/j.immuni.2007.11.012
Fischer A. Human primary immunodeficiency diseases: a perspective. Nat Immunol 5:23-30 (2004) doi:10.1038/ni1023
Buckley RH. Primary immunodeficiency diseases due to defects in lymphocytes. N Engl J Med 343:1313-24 (2000) doi:10.1056/NEJM200011023431806
Fischer A et al. Severe combined immunodeficiency. A model disease for molecular immunology and therapy. Immunol Rev 203:98-109 (2005) doi:10.1111/j.0105-2896.2005.00223.x
de Villartay JP et al. The mechanisms of immune diversification and their disorders. Nat Rev Immunol 3:962-72 (2003) doi:10.1038/nri1247
